Oxidative Phosphorylation in Chryseobacterium polytrichastri DSM 26899
Subsystem of EMBL GEMs Chryseobacterium polytrichastri DSM 26899, a genome-scale metabolic model of Chryseobacterium polytrichastri DSM 26899. It holds 13 reactions and 15 genes.
The model file names no subsystems; reactions are grouped by the subsystem or pathway that their identifiers have in BiGG, VMH, KEGG or MetaCyc, so a group may be only a fragment of its pathway.

1. Glycerol-3-phosphate dehydrogenase (ubiquinone-8)
   Glycerol 3-phosphate + Ubiquinone-8 => Dihydroxyacetone phosphate + Ubiquinol-8  (cytosol)
   Genes: WP_073292974.1

2. Glycerol-3-phosphate dehydrogenase (menaquinone-8)
   Glycerol 3-phosphate + Menaquinone 8 => Dihydroxyacetone phosphate + Menaquinol 8  (cytosol)
   Genes: WP_073292974.1

3. Glucose dehydrogenase (ubiquinone-8 as acceptor) (periplasm)
   Ubiquinone-8 [cytosol] + D-Glucose [periplasm] + H2O [periplasm] => Ubiquinol-8 [cytosol] + D-Gluconate [periplasm] + H+ [periplasm]
   Genes: WP_073297800.1

4. D-lactate dehydrogenase
   D-Lactate + Ubiquinone-8 => Pyruvate + Ubiquinol-8  (cytosol)

5. Pyruvate oxidase
   H2O + Pyruvate + Ubiquinone-8 => Acetate + CO2 + Ubiquinol-8  (cytosol)
   Genes: WP_073295988.1

6. NADH dehydrogenase (menaquinone-8 & 0 protons)
   H+ + Menaquinone 8 + NADH => Menaquinol 8 + NAD+  (cytosol)
   Genes: WP_073289976.1

7. NADPH Quinone Reductase (Ubiquinone-8)
   H+ + NADPH + Ubiquinone-8 => NADP+ + Ubiquinol-8  (cytosol)
   Genes: WP_073291010.1 or WP_073291028.1

8. NADPH Quinone Reductase (Menaquinone-8)
   H+ + Menaquinone 8 + NADPH => Menaquinol 8 + NADP+  (cytosol)
   Genes: WP_073289976.1 or WP_073291010.1

9. QRr
   H+ + NADPH + Ubiquinone => NADP+ + Ubiquinol  (cytosol)
   Genes: WP_073294233.1

10. Thioredoxin reductase (NADPH), EC 1.8.1.9
   H+ + NADPH + Oxidized thioredoxin => NADP+ + Reduced thioredoxin  (cytosol)
   Genes: WP_073291081.1 or WP_073291739.1 or WP_073291951.1 or WP_073295350.1 or WP_073296618.1 or WP_073297289.1 or (WP_073291951.1 and WP_073297289.1) or (WP_073296133.1 and WP_073297289.1) or (WP_073296530.1 and WP_073297289.1)

11. Glycerol-3-phosphate dehydrogenase (demethylmenaquinone-8), EC 1.1.99.5
   2-Demethylmenaquinone 8 + Glycerol 3-phosphate => 2-Demethylmenaquinol 8 + Dihydroxyacetone phosphate  (cytosol)
   Genes: WP_073292974.1

12. Trimethylamine N-oxide reductase (demethylmenaquinol 8)
   2-Demethylmenaquinol 8 [cytosol] + H+ [extracellular space] + Trimethylamine N-oxide [extracellular space] => 2-Demethylmenaquinone 8 [cytosol] + H2O [extracellular space] + Trimethylamine [extracellular space]

13. NADPH Quinone Reductase (2-Demethylmenaquinone-8)
   2-Demethylmenaquinone 8 + H+ + NADPH => 2-Demethylmenaquinol 8 + NADP+  (cytosol)
   Genes: WP_073291010.1